A KEGG organism pathway
Organism: Peptostreptococcaceae bacterium oral taxon 929 (Prokaryotes > Bacteria > Clostridia > unclassified Peptostreptococcaceae)
Projected from a reference pathway through KEGG orthologs, so not all of it need apply to this organism.
Only part of this genome's gene assignments is listed here.

[Reactions]
UDP-N-acetyl-alpha-D-glucosamine => UDP-N-acetyl-3-(1-carboxyvinyl)-D-glucosamine. Phosphoenolpyruvate + UDP-N-acetyl-alpha-D-glucosamine <=> UDP-N-acetyl-3-(1-carboxyvinyl)-D-glucosamine + Orthophosphate (R00660, EC 2.5.1.7). Catalysed by UDP-N-acetylglucosamine 1-carboxyvinyltransferase: murA (C3V37_03565).
UDP-N-acetyl-3-(1-carboxyvinyl)-D-glucosamine => UDP-N-acetylmuramate. UDP-N-acetylmuramate + NAD+ <=> UDP-N-acetyl-3-(1-carboxyvinyl)-D-glucosamine + NADH + H+ (R03191, EC 1.3.1.98). Catalysed by UDP-N-acetylmuramate dehydrogenase: C3V37_06920.
UDP-N-acetylmuramate => UDP-N-acetylmuramoyl-L-alanine. ATP + UDP-N-acetylmuramate + L-Alanine <=> ADP + Orthophosphate + UDP-N-acetylmuramoyl-L-alanine (R03193, EC 6.3.2.8). Catalysed by UDP-N-acetylmuramate--alanine ligase: murC (C3V37_05845).
UDP-N-acetylmuramoyl-L-alanine => UDP-N-acetylmuramoyl-L-alanyl-D-glutamate. ATP + UDP-N-acetylmuramoyl-L-alanine + D-Glutamate <=> ADP + Orthophosphate + UDP-N-acetylmuramoyl-L-alanyl-D-glutamate (R02783, EC 6.3.2.9). Catalysed by UDP-N-acetylmuramoylalanine--D-glutamate ligase: murD (C3V37_07560).
UDP-N-acetylmuramoyl-L-alanyl-gamma-D-glutamyl-L-lysine + D-Alanyl-D-alanine => UDPMurNAc(oyl-L-Ala-D-gamma-Glu-L-Lys-D-Ala-D-Ala). ATP + UDP-N-acetylmuramoyl-L-alanyl-gamma-D-glutamyl-L-lysine + D-Alanyl-D-alanine <=> ADP + Orthophosphate + UDPMurNAc(oyl-L-Ala-D-gamma-Glu-L-Lys-D-Ala-D-Ala) (R04573, EC 6.3.2.10). Catalysed by UDP-N-acetylmuramoyl-tripeptide--D-alanyl-D-alanine ligase: C3V37_07665.
UDPMurNAc(oyl-L-Ala-D-gamma-Glu-L-Lys-D-Ala-D-Ala) + di-trans,poly-cis-Undecaprenyl phosphate => MurAc(oyl-L-Ala-D-gamma-Glu-L-Lys-D-Ala-D-Ala)-diphospho-undecaprenol. UDPMurNAc(oyl-L-Ala-D-gamma-Glu-L-Lys-D-Ala-D-Ala) + di-trans,poly-cis-Undecaprenyl phosphate <=> UMP + MurAc(oyl-L-Ala-D-gamma-Glu-L-Lys-D-Ala-D-Ala)-diphospho-undecaprenol (R05629, EC 2.7.8.13). Catalysed by phospho-N-acetylmuramoyl-pentapeptide-transferase: C3V37_07555.
MurAc(oyl-L-Ala-D-gamma-Glu-L-Lys-D-Ala-D-Ala)-diphospho-undecaprenol => Undecaprenyl-diphospho-N-acetylmuramoyl-(N-acetylglucosamine)-L-alanyl-gamma-D-glutamyl-L-lysyl-D-alanyl-D-alanine. MurAc(oyl-L-Ala-D-gamma-Glu-L-Lys-D-Ala-D-Ala)-diphospho-undecaprenol + UDP-N-acetyl-alpha-D-glucosamine <=> Undecaprenyl-diphospho-N-acetylmuramoyl-(N-acetylglucosamine)-L-alanyl-gamma-D-glutamyl-L-lysyl-D-alanyl-D-alanine + UDP (R05662, EC 2.4.1.227). Catalysed by UDP-N-acetylglucosamine--N-acetylmuramyl-(pentapeptide) pyrophosphoryl-undecaprenol N-acetylglucosamine transferase: murG (C3V37_07570).
Undecaprenyl-diphospho-N-acetylmuramoyl-(N-acetylglucosamine)-L-alanyl-gamma-D-glutamyl-L-lysyl-D-alanyl-D-alanine => Undecaprenyl-diphospho-N-acetylmuramoyl-(N-acetylglucosamine)-L-alanyl-gamma-D-glutamyl-L-lysyl-(L-alanyl)-D-alanyl-D-alanine. L-Alanyl-tRNA + Undecaprenyl-diphospho-N-acetylmuramoyl-(N-acetylglucosamine)-L-alanyl-gamma-D-glutamyl-L-lysyl-D-alanyl-D-alanine <=> tRNA(Ala) + Undecaprenyl-diphospho-N-acetylmuramoyl-(N-acetylglucosamine)-L-alanyl-gamma-D-glutamyl-L-lysyl-(L-alanyl)-D-alanyl-D-alanine (R08779, EC 2.3.2.10). Catalysed by serine/alanine adding enzyme: C3V37_07730.
UDP-N-acetylmuramoyl-L-alanyl-D-glutamate => UDP-N-acetylmuramoyl-L-alanyl-gamma-D-glutamyl-meso-2,6-diaminopimelate. ATP + UDP-N-acetylmuramoyl-L-alanyl-D-glutamate + meso-2,6-Diaminoheptanedioate <=> ADP + Orthophosphate + UDP-N-acetylmuramoyl-L-alanyl-gamma-D-glutamyl-meso-2,6-diaminopimelate (R02788, EC 6.3.2.13). Catalysed by UDP-N-acetylmuramoyl-L-alanyl-D-glutamate--2,6-diaminopimelate ligase: C3V37_06690.
UDP-N-acetylmuramoyl-L-alanyl-gamma-D-glutamyl-meso-2,6-diaminopimelate + D-Alanyl-D-alanine => UDP-N-acetylmuramoyl-L-alanyl-D-glutamyl-6-carboxy-L-lysyl-D-alanyl-D-alanine. ATP + UDP-N-acetylmuramoyl-L-alanyl-gamma-D-glutamyl-meso-2,6-diaminopimelate + D-Alanyl-D-alanine <=> ADP + Orthophosphate + UDP-N-acetylmuramoyl-L-alanyl-D-glutamyl-6-carboxy-L-lysyl-D-alanyl-D-alanine (R04617, EC 6.3.2.10). Catalysed by UDP-N-acetylmuramoyl-tripeptide--D-alanyl-D-alanine ligase: C3V37_07665.
UDP-N-acetylmuramoyl-L-alanyl-D-glutamyl-6-carboxy-L-lysyl-D-alanyl-D-alanine + di-trans,poly-cis-Undecaprenyl phosphate => Undecaprenyl-diphospho-N-acetylmuramoyl-L-alanyl-D-glutamyl-meso-2,6-diaminopimeloyl-D-alanyl-D-alanine. UDP-N-acetylmuramoyl-L-alanyl-D-glutamyl-6-carboxy-L-lysyl-D-alanyl-D-alanine + di-trans,poly-cis-Undecaprenyl phosphate <=> UMP + Undecaprenyl-diphospho-N-acetylmuramoyl-L-alanyl-D-glutamyl-meso-2,6-diaminopimeloyl-D-alanyl-D-alanine (R05630, EC 2.7.8.13). Catalysed by phospho-N-acetylmuramoyl-pentapeptide-transferase: C3V37_07555.
Undecaprenyl-diphospho-N-acetylmuramoyl-L-alanyl-D-glutamyl-meso-2,6-diaminopimeloyl-D-alanyl-D-alanine => Undecaprenyl-diphospho-N-acetylmuramoyl-(N-acetylglucosamine)-L-alanyl-D-glutamyl-meso-2,6-diaminopimeloyl-D-alanyl-D-alanine. Undecaprenyl-diphospho-N-acetylmuramoyl-L-alanyl-D-glutamyl-meso-2,6-diaminopimeloyl-D-alanyl-D-alanine + UDP-N-acetyl-alpha-D-glucosamine <=> Undecaprenyl-diphospho-N-acetylmuramoyl-(N-acetylglucosamine)-L-alanyl-D-glutamyl-meso-2,6-diaminopimeloyl-D-alanyl-D-alanine + UDP (R05032, EC 2.4.1.227). Catalysed by UDP-N-acetylglucosamine--N-acetylmuramyl-(pentapeptide) pyrophosphoryl-undecaprenol N-acetylglucosamine transferase: murG.
UDP-N-acetyl-3-(1-carboxyvinyl)-D-glucosamine => UDP-N-acetylmuramate. UDP-N-acetylmuramate + NADP+ <=> UDP-N-acetyl-3-(1-carboxyvinyl)-D-glucosamine + NADPH + H+ (R03192, EC 1.3.1.98). Catalysed by UDP-N-acetylmuramate dehydrogenase: C3V37_06920.
D-Alanine <=> D-Alanyl-D-alanine. ATP + 2 D-Alanine <=> ADP + Orthophosphate + D-Alanyl-D-alanine (R01150, EC 6.3.2.4). Catalysed by D-alanine-D-alanine ligase: C3V37_07670.
trans,trans-Farnesyl diphosphate => di-trans,poly-cis-Undecaprenyl diphosphate. trans,trans-Farnesyl diphosphate + 8 Isopentenyl diphosphate <=> di-trans,poly-cis-Undecaprenyl diphosphate + 8 Diphosphate (R06447, EC 2.5.1.31). Catalysed by undecaprenyl diphosphate synthase: C3V37_00970.
di-trans,poly-cis-Undecaprenyl diphosphate => di-trans,poly-cis-Undecaprenyl phosphate. di-trans,poly-cis-Undecaprenyl diphosphate + H2O <=> di-trans,poly-cis-Undecaprenyl phosphate + Orthophosphate (R05627, EC 3.6.1.27). Catalysed by undecaprenyl-diphosphatase: C3V37_00200.

[Other genes on the map]
C3V37_02780: FtsW\/RodA\/SpoVE family cell cycle protein [K03588; EC 2.4.99.28]
C3V37_07565: stage V sporulation protein E [K03588; EC 2.4.99.28]
C3V37_00005: transglycosylase [K05366; EC 2.4.99.28, 3.4.16.4]
C3V37_00350: hypothetical protein [K05515; EC 3.4.16.4]
C3V37_00545: rod shape-determining protein RodA [K05837; EC 2.4.99.28]
C3V37_06685: hypothetical protein [K07258; EC 3.4.16.4]
C3V37_07550: hypothetical protein [K08384]

This pathway is Peptidoglycan biosynthesis - Peptostreptococcaceae bacterium oral taxon 929.
KEGG pathway pbq00550
Class: Metabolism > Glycan biosynthesis and metabolism
